A KEGG organism pathway
Organism: Rhodococcus coprophilus (Prokaryotes > Bacteria > Actinomycetota > Rhodococcus)
Genes are placed on KEGG's reference pathway by orthology. The organism may not use every step.

Genes
secY (NCTC10994_03741): preprotein translocase subunit SecY [K03076]
secE (NCTC10994_03624): preprotein translocase subunit SecE [K03073]
NCTC10994_00610: preprotein translocase subunit SecG [K03075]
secD (NCTC10994_00737): preprotein translocase subunit SecD [K03072]
secF (NCTC10994_00736): preprotein translocase subunit SecF [K03074]
yajC (NCTC10994_00738): preprotein translocase subunit yajc [K03210]
yidC (NCTC10994_02620): inner membrane protein translocase component YidC [K03217]
secA1 (NCTC10994_03924): preprotein translocase subunit SecA [K03070; EC 7.4.2.8]
ffh (NCTC10994_01002): signal recognition particle protein [K03106; EC 3.6.5.4]
ftsY (NCTC10994_01006): signal recognition particle receptor [K03110]
arsA_1 (NCTC10994_00022): anion-transporting ATPase [K01551; EC 7.3.2.7, 7.3.-.-]
tatA (NCTC10994_00431): twin arginine translocase protein [K03116]
tatB (NCTC10994_01446): sec-independent translocase [K03117]
tatC (NCTC10994_00430): twin-arginine translocation protein tatc [K03118]
sipT (NCTC10994_00992): serine peptidase [K03100; EC 3.4.21.89]
lspA (NCTC10994_00064): lipoprotein signal peptidase [K03101; EC 3.4.23.36]

This pathway is Protein export - Rhodococcus coprophilus.
KEGG pathway rcr03060
Class: Genetic Information Processing > Folding, sorting and degradation

The protein export is the active transport of proteins from the cytoplasm to the exterior of the cell, or to the periplasmic compartment in Gram-negative bacteria. The sec dependent pathway is the general protein export system that transports newly synthesized proteins into or across the cell membrane. The translocation channel is formed from a conserved trimeric membrane protein complex, called the Sec61/SecY complex. The twin-arginine translocation (Tat) pathway is another protein transport system that transports folded proteins in bacteria, archaea, and chloroplasts. Many Tat systems comprise three functionally different membrane proteins, TatA, TatB, and TatC, but TatA and TatE seem to have overlapping functions, with TatA having by far the more important role.
